D-Amino acid metabolism - Methanosalsum zhilinae
KEGG pathway mzh00470
Organism: Methanosalsum zhilinae (Prokaryotes > Archaea > Methanobacteriota > Methanosalsum)
Genes are placed on KEGG's reference pathway by orthology. The organism may not use every step.
Class: Metabolism > Metabolism of other amino acids

Reactions
- D-Glutamine => D-Glutamate. D-Glutamine + H2O <=> D-Glutamate + Ammonia (R01579, EC 3.5.1.2). Catalysed by phosphoribosylformylglycinamidine synthase subunit PurQ / glutaminase: Mzhil_0440.
- LL-2,6-Diaminoheptanedioate <=> meso-2,6-Diaminoheptanedioate (R02735, EC 5.1.1.7). Catalysed by diaminopimelate epimerase: Mzhil_1476.
- meso-2,6-Diaminoheptanedioate => L-Lysine. meso-2,6-Diaminoheptanedioate <=> L-Lysine + CO2 (R00451, EC 4.1.1.20). Catalysed by diaminopimelate decarboxylase: Mzhil_0686.
